Sterol Biosynthesis in Staphylococcus auricularis DSM 20609
Subsystem of EMBL GEMs Staphylococcus auricularis DSM 20609, a genome-scale metabolic model of Staphylococcus auricularis DSM 20609. It holds 6 reactions and 3 genes.
The model file names no subsystems; reactions are grouped by the subsystem or pathway that their identifiers have in BiGG, VMH, KEGG or MetaCyc, so a group may be only a fragment of its pathway.

- ATP + R Mevalonate → ADP + H+ + R 5 Phosphomevalonate in the cytosol. Mevalonate kinase  atp (EC 2.7.1.36), encoded by mvk.
- ATP + R 5 Phosphomevalonate → ADP + R 5 Diphosphomevalonate in the cytosol. Phosphomevalonate kinase (EC 2.7.4.2), encoded by I6G39_RS02015.
- ATP + R 5 Diphosphomevalonate → ADP + CO2 + Isopentenyl diphosphate + Phosphate in the cytosol. Diphosphomevalonate decarboxylase (EC 4.1.1.33), encoded by WP_059107622.1.
- CTP + R Mevalonate → CDP + H+ + R 5 Phosphomevalonate in the cytosol. Mevalonate kinase  ctp (EC 2.7.1.36), encoded by mvk.
- GTP + R Mevalonate → GDP + H+ + R 5 Phosphomevalonate in the cytosol. Mevalonate kinase  gtp (EC 2.7.1.36), encoded by mvk.
- UTP + R Mevalonate → H+ + UDP + R 5 Phosphomevalonate in the cytosol. Mevalonate kinase  utp (EC 2.7.1.36), encoded by mvk.

Genes: WP_059107622.1, mvk, I6G39_RS02015